Organism: Populus trichocarpa
Source: MapMan bin assignment (PLAZA 5.0)

Genes assigned to this bin (1):
- LOC7477055 (protein HHL1, chloroplastic)

MapMan bin: Photosynthesis > photophosphorylation > photosystem II > repair and reassembly cycle > assembly factor (HHL1)
Identifier: 1.1.1.4.6
Parent bin: Photosynthesis > photophosphorylation > photosystem II > repair and reassembly cycle
